Peptidoglycan biosynthesis in Nocardia arthritidis

Class: Cell wall biogenesis. Proteins placed by automatic annotation (unreviewed entries).

Member: D-alanine--D-alanine ligase (EC 6.3.2.4). Genes: ddl (F5544_34225, A0A6G9YNH7)
  2 D-alanine + ATP = D-alanyl-D-alanine + ADP + phosphate + H(+) [RHEA:11224]
Member: UDP-N-acetylmuramate dehydrogenase (EC 1.3.1.98). Genes: murB (F5544_41485, A0A6G9YSM6)
  UDP-N-acetyl-alpha-D-muramate + NADP(+) = UDP-N-acetyl-3-O-(1-carboxyvinyl)-alpha-D-glucosamine + NADPH + H(+) [RHEA:12248]
Member: UDP-N-acetylmuramoyl-L-alanine--D-glutamate ligase (EC 6.3.2.9). Genes: murD (F5544_15300, A0A6G9YD56)
  UDP-N-acetyl-alpha-D-muramoyl-L-alanine + D-glutamate + ATP = UDP-N-acetyl-alpha-D-muramoyl-L-alanyl-D-glutamate + ADP + phosphate + H(+) [RHEA:16429]
Member: UDP-N-acetylglucosamine 1-carboxyvinyltransferase (EC 2.5.1.7). Genes: murA (F5544_07575, A0A6G9Y8H4)
  phosphoenolpyruvate + UDP-N-acetyl-alpha-D-glucosamine = UDP-N-acetyl-3-O-(1-carboxyvinyl)-alpha-D-glucosamine + phosphate [RHEA:18681]
Member: UDP-N-acetylmuramate--L-alanine ligase (EC 6.3.2.8). Genes: murC (F5544_15320, A0A6G9YD02)
  UDP-N-acetyl-alpha-D-muramate + L-alanine + ATP = UDP-N-acetyl-alpha-D-muramoyl-L-alanine + ADP + phosphate + H(+) [RHEA:23372]
Member: UDP-N-acetylmuramoyl-L-alanyl-D-glutamate--2,6-diaminopimelate ligase (EC 6.3.2.13). Genes: murE (F5544_15285, A0A6G9YCS8)
  UDP-N-acetyl-alpha-D-muramoyl-L-alanyl-D-glutamate + meso-2,6-diaminopimelate + ATP = UDP-N-acetyl-alpha-D-muramoyl-L-alanyl-gamma-D-glutamyl-meso-2,6-diaminopimelate + ADP + phosphate + H(+) [RHEA:23676]
Member: UDP-N-acetylmuramoyl-tripeptide--D-alanyl-D-alanine ligase (EC 6.3.2.10). Genes: murF (F5544_15290, A0A6G9YCI7)
  D-alanyl-D-alanine + UDP-N-acetyl-alpha-D-muramoyl-L-alanyl-gamma-D-glutamyl-meso-2,6-diaminopimelate + ATP = UDP-N-acetyl-alpha-D-muramoyl-L-alanyl-gamma-D-glutamyl-meso-2,6-diaminopimeloyl-D-alanyl-D-alanine + ADP + phosphate + H(+) [RHEA:28374]
Member: phospho-N-acetylmuramoyl-pentapeptide-transferase (EC 2.7.8.13). Genes: mraY (F5544_10395, A0A6G9YA72), mraY (F5544_15295, A0A6G9YCL2), mraY (F5544_35500, A0A6G9YP17)
  UDP-N-acetyl-alpha-D-muramoyl-L-alanyl-gamma-D-glutamyl-meso-2,6-diaminopimeloyl-D-alanyl-D-alanine + di-trans,octa-cis-undecaprenyl phosphate = di-trans,octa-cis-undecaprenyl diphospho-N-acetyl-alpha-D-muramoyl-L-alanyl-D-glutamyl-meso-2,6-diaminopimeloyl-D-alanyl-D-alanine + UMP [RHEA:28386]
Member: lipid II isoglutaminyl synthase (glutamine-hydrolyzing) (EC 6.3.5.13); glutaminase (EC 3.5.1.2). Genes: gatD (F5544_01655, A0A6G9Y5A2)
  beta-D-GlcNAc-(1->4)-Mur2Ac(oyl-L-Ala-gamma-D-Glu-L-Lys-D-Ala-D-Ala)-di-trans,octa-cis-undecaprenyl diphosphate + L-glutamine + ATP + H2O = beta-D-GlcNAc-(1->4)-Mur2Ac(oyl-L-Ala-D-isoglutaminyl-L-Lys-D-Ala-D-Ala)-di-trans,octa-cis-undecaprenyl diphosphate + L-glutamate + ADP + phosphate + H(+) [RHEA:57928]
  L-glutamine + H2O = L-glutamate + NH4(+) [RHEA:15889]
Member: lipid II isoglutaminyl synthase (glutamine-hydrolyzing) (EC 6.3.5.13). Genes: murT (F5544_01650, A0A6G9Y4X6)
  beta-D-GlcNAc-(1->4)-Mur2Ac(oyl-L-Ala-gamma-D-Glu-L-Lys-D-Ala-D-Ala)-di-trans,octa-cis-undecaprenyl diphosphate + L-glutamine + ATP + H2O = beta-D-GlcNAc-(1->4)-Mur2Ac(oyl-L-Ala-D-isoglutaminyl-L-Lys-D-Ala-D-Ala)-di-trans,octa-cis-undecaprenyl diphosphate + L-glutamate + ADP + phosphate + H(+) [RHEA:57928]
  beta-D-GlcNAc-(1->4)-Mur2Ac(oyl-L-Ala-gamma-D-O-P-Glu-L-Lys-D-Ala-D-Ala)-di-trans,octa-cis-undecaprenyl diphosphate + NH4(+) = beta-D-GlcNAc-(1->4)-Mur2Ac(oyl-L-Ala-D-isoglutaminyl-L-Lys-D-Ala-D-Ala)-di-trans,octa-cis-undecaprenyl diphosphate + phosphate + H(+) [RHEA:57932]
  beta-D-GlcNAc-(1->4)-Mur2Ac(oyl-L-Ala-gamma-D-Glu-L-Lys-D-Ala-D-Ala)-di-trans,octa-cis-undecaprenyl diphosphate + ATP = beta-D-GlcNAc-(1->4)-Mur2Ac(oyl-L-Ala-gamma-D-O-P-Glu-L-Lys-D-Ala-D-Ala)-di-trans,octa-cis-undecaprenyl diphosphate + ADP [RHEA:59488]
Other members. Genes: F5544_10045 (A0A6G9Y9S0), F5544_26945 (A0A6G9YJY0), F5544_35245 (A0A6G9YNW8), F5544_35655 (A0A6G9YP46), F5544_41480 (A0A6G9YSX9), F5544_44345 (A0A6G9YTY6), F5544_45195 (A0A6G9YUF7)
